AMP biosynthesis via salvage pathway in Mucilaginibacter pedocola

Class: Purine metabolism. Proteins placed by automatic annotation (unreviewed entries).

Sub-pathway: AMP from ADP
Step 1 of 1: adenylate kinase (EC 2.7.4.3). Genes: adk (BC343_10580, A0A1S9PAW0)
  AMP + ATP = 2 ADP [RHEA:12973]

Sub-pathway: AMP from adenine
Step 1 of 1: adenine phosphoribosyltransferase (EC 2.4.2.7). Genes: apt (BC343_21370, A0A1S9PJA2)
  AMP + diphosphate = 5-phospho-alpha-D-ribose 1-diphosphate + adenine [RHEA:16609]
